ketorolac pharmacodynamics pathway
Chinchilla lanigera, Rat Genome Database Pathway Ontology annotations

The pathway of ketorolac-target interaction and of the biochemical or physiological responses to drug. The drug is a non-selective cyclooxygenase (COX) inhibitor used for short-term management of moderate to severe pain. Genetic variations can cause differences in the response of the organism to the drug.

Identifier: PW:0001968
Parent terms: is a ketorolac drug pathway
Evidence codes: ISO sequence orthology

Genes annotated directly: ISO from SMPDB (20):
Alox12b Alox15 Alox15b Alox5 Cbr1 Ephx2 Ggt1 Gpx1 LOC102026028 LOC102028874 Lta4h Ltc4s Pla2g4b Prxl2b Ptgds Ptges Ptgis Ptgs1 Ptgs2 Tbxas1
